Pathway: Polycomb repressive complex - Tigriopus californicus (tidepool copepod)
KEGG pathway tcf03083
Organism: Tigriopus californicus (tidepool copepod) (Eukaryotes > Animals > other Arthropods > Crustaceans)
The steps and any description are KEGG's general ones. This genome's genes are matched to them by orthology.
Only part of this genome's gene assignments is listed here.
Class: Genetic Information Processing > Chromosome

## Genes
- 131880888: S-phase kinase-associated protein 1 [K03094]
- 131889552: casein kinase II subunit beta [K03115]
- 131882673: Max protein [K04453]
- nej (131877348): E1A/CREB-binding protein [K04498; EC 2.3.1.48]
- HDAC1 (131884490): histone deacetylase 1/2 [K06067; EC 3.5.1.98]
- eff (131891553): ubiquitin-conjugating enzyme E2-17 kDa [K06689; EC 2.3.2.23]
- calypso (131890595): ubiquitin carboxyl-terminal hydrolase BAP1 [K08588; EC 3.4.19.12]
- 131890623: transcription factor YY [K09201]
- 131889729: forkhead box protein K [K09404]
- sxc (131877382): protein O-GlcNAc transferase [K09667; EC 2.4.1.255]
- Kdm2 (131876865): F-box and leucine-rich repeat protein 10/11 [K10276; EC 1.14.11.27]
- Sce (131876837): E3 ubiquitin-protein ligase RNF1/2 [K10695; EC 2.3.2.27]
- Caf1-55 (131883895): histone-binding protein RBBP4 [K10752]
- E(z) (131893215): [histone H3]-lysine27 N-trimethyltransferase EZH2 [K11430; EC 2.1.1.356]
- 131889222: polycomb protein SCMH1 [K11461]
- 131889261: polycomb protein EED [K11462]
- 131885688: polycomb protein SUZ12 [K11463]
- RYBP (131887276): YY1-associated factor 2 [K11468]
- Pcl (131878294): PHD finger protein 19 [K11486]
- l(3)73Ah (131881432): polycomb group RING finger protein 3 [K11488]
- 131879835: chromobox protein homolog 1-like [K11586]
- 131883843: chromobox protein homolog 1-like [K11586]
- wap (131893180): DDB1- and CUL4-associated factor 7 [K11805]
- Usp7 (131887503): ubiquitin carboxyl-terminal hydrolase 7 [K11838; EC 3.4.19.12]
- 131879411: COMPASS component SWD3 [K14963]
